Serotonin biosynthesis in Loxia curvirostra

Class: Aromatic compound metabolism. Proteins placed by automatic annotation (unreviewed entries).

Sub-pathway: serotonin from L-tryptophan
Step 1 of 2: tryptophan 5-monooxygenase (EC 1.14.16.4). Genes: Tph2 (LOXCUR_R00934, A0A7K7IL12), Tph1 (LOXCUR_R11455, A0A7K7J645)
  (6R)-L-erythro-5,6,7,8-tetrahydrobiopterin + L-tryptophan + O2 = 5-hydroxy-L-tryptophan + (4aS,6R)-4a-hydroxy-L-erythro-5,6,7,8-tetrahydrobiopterin [RHEA:16709]
